Pathway: Glycolysis / Gluconeogenesis - Vibrio mediterranei
KEGG pathway vsh00010
Organism: Vibrio mediterranei (Prokaryotes > Bacteria > other Gammaproteobacteria > Vibrio)
Genes are placed on KEGG's reference pathway by orthology. The organism may not use every step.
Class: Metabolism > Carbohydrate metabolism

[Gluconeogenesis, oxaloacetate => fructose-6P (module M00003, complete in this genome)]
(1) Oxaloacetate => Phosphoenolpyruvate. ATP + Oxaloacetate <=> ADP + Phosphoenolpyruvate + CO2 (R00341, EC 4.1.1.49). Catalysed by phosphoenolpyruvate carboxykinase (ATP): BSZ05_07160.
(2) Phosphoenolpyruvate <=> 2-Phospho-D-glycerate. 2-Phospho-D-glycerate <=> Phosphoenolpyruvate + H2O (R00658, EC 4.2.1.11). Catalysed by enolase 1/2/3: BSZ05_08710.
(3) 2-Phospho-D-glycerate <=> 3-Phospho-D-glycerate (R01518, EC 5.4.2.12). Catalysed by 2,3-bisphosphoglycerate-independent phosphoglycerate mutase: BSZ05_07635.
(4) 3-Phospho-D-glycerate <=> 3-Phospho-D-glyceroyl phosphate. ATP + 3-Phospho-D-glycerate <=> ADP + 3-Phospho-D-glyceroyl phosphate (R01512, EC 2.7.2.3). Catalysed by phosphoglycerate kinase: BSZ05_08530.
(5) 3-Phospho-D-glyceroyl phosphate <=> D-Glyceraldehyde 3-phosphate. D-Glyceraldehyde 3-phosphate + Orthophosphate + NAD+ <=> 3-Phospho-D-glyceroyl phosphate + NADH + H+ (R01061, EC 1.2.1.12). Catalysed by glyceraldehyde 3-phosphate dehydrogenase (phosphorylating): BSZ05_11610, BSZ05_15605.
(6) D-Glyceraldehyde 3-phosphate <=> Glycerone phosphate (R01015, EC 5.3.1.1). Catalysed by triosephosphate isomerase (TIM): BSZ05_07585.
(7) Glycerone phosphate + D-Glyceraldehyde 3-phosphate <=> D-Fructose 1,6-bisphosphate. D-Fructose 1,6-bisphosphate <=> Glycerone phosphate + D-Glyceraldehyde 3-phosphate (R01068, EC 4.1.2.13). Catalysed by fructose-bisphosphate aldolase, class II: BSZ05_08535, BSZ05_13635, BSZ05_18085, kbaY (BSZ05_23580).
(8) D-Fructose 1,6-bisphosphate => D-Fructose 6-phosphate. D-Fructose 1,6-bisphosphate + H2O <=> D-Fructose 6-phosphate + Orthophosphate (R00762, EC 3.1.3.11). Catalysed by fructose-1,6-bisphosphatase II: BSZ05_07610, BSZ05_16705; fructose-1,6-bisphosphatase I: BSZ05_08195.

[Pyruvate oxidation, pyruvate => acetyl-CoA (module M00307, complete in this genome)]
(1) Pyruvate + Thiamin diphosphate => 2-(alpha-Hydroxyethyl)thiamine diphosphate. Pyruvate + Thiamin diphosphate <=> 2-(alpha-Hydroxyethyl)thiamine diphosphate + CO2 (R00014, EC 1.2.4.1). Catalysed by pyruvate dehydrogenase E1 component: BSZ05_04135.
(2) 2-(alpha-Hydroxyethyl)thiamine diphosphate + Enzyme N6-(lipoyl)lysine <=> [Dihydrolipoyllysine-residue acetyltransferase] S-acetyldihydrolipoyllysine + Thiamin diphosphate (R03270, EC 1.2.4.1). Catalysed by pyruvate dehydrogenase E1 component: BSZ05_04135.
(3) [Dihydrolipoyllysine-residue acetyltransferase] S-acetyldihydrolipoyllysine <=> Acetyl-CoA + Enzyme N6-(dihydrolipoyl)lysine. Acetyl-CoA + Enzyme N6-(dihydrolipoyl)lysine <=> CoA + [Dihydrolipoyllysine-residue acetyltransferase] S-acetyldihydrolipoyllysine (R02569, EC 2.3.1.12). Catalysed by pyruvate dehydrogenase E2 component (dihydrolipoyllysine-residue acetyltransferase): aceF (BSZ05_04130).
- Alternative to steps 1-3: Pyruvate => Acetyl-CoA. Pyruvate + CoA + NAD+ <=> Acetyl-CoA + CO2 + NADH + H+ (R00209, EC 1.2.1.104). Catalysed by pyruvate dehydrogenase E1 component: BSZ05_04135; dihydrolipoyl dehydrogenase: BSZ05_04125, BSZ05_17780; pyruvate dehydrogenase E2 component (dihydrolipoyllysine-residue acetyltransferase): aceF. Alternatively: 2 Reduced ferredoxin + Acetyl-CoA + CO2 + 2 H+ <=> 2 Oxidized ferredoxin + Pyruvate + CoA (R01196, EC 1.2.7.1). Catalysed by pyruvate-ferredoxin/flavodoxin oxidoreductase: BSZ05_11420. Alternatively: Pyruvate + CoA + Oxidized flavodoxin <=> Acetyl-CoA + CO2 + Reduced flavodoxin (R10866, EC 1.2.8.1). Catalysed by pyruvate-ferredoxin/flavodoxin oxidoreductase: BSZ05_11420.
(4) Enzyme N6-(dihydrolipoyl)lysine <=> Enzyme N6-(lipoyl)lysine. Enzyme N6-(dihydrolipoyl)lysine + NAD+ <=> Enzyme N6-(lipoyl)lysine + NADH + H+ (R07618, EC 1.8.1.4). Catalysed by dihydrolipoyl dehydrogenase: BSZ05_04125, BSZ05_17780.

[Glycolysis (Embden-Meyerhof pathway), glucose => pyruvate (module M00001, partly present)]
(1) alpha-D-Glucose => alpha-D-Glucose 6-phosphate. Reaction R01786 or R02189 or R09085. No gene is listed for this step.
(2) alpha-D-Glucose 6-phosphate <=> D-Fructose 6-phosphate (R13199, EC 5.3.1.9). Catalysed by glucose-6-phosphate isomerase: BSZ05_04675; glucose-6-phosphate isomerase, archaeal: BSZ05_19890.
(3) D-Fructose 6-phosphate => D-Fructose 1,6-bisphosphate. ATP + D-Fructose 6-phosphate <=> ADP + D-Fructose 1,6-bisphosphate (R00756, EC 2.7.1.11). Catalysed by 6-phosphofructokinase 1: BSZ05_07580.
(4) D-Fructose 1,6-bisphosphate <=> Glycerone phosphate + D-Glyceraldehyde 3-phosphate. Reaction R01068 (BSZ05_08535, BSZ05_13635, BSZ05_18085, kbaY), as in step 7 of module M00003.
(5) Glycerone phosphate <=> D-Glyceraldehyde 3-phosphate. Reaction R01015 (BSZ05_07585), as in step 6 of module M00003.
(6) D-Glyceraldehyde 3-phosphate <=> 3-Phospho-D-glyceroyl phosphate. Reaction R01061 (BSZ05_11610, BSZ05_15605), as in step 5 of module M00003.
(7) 3-Phospho-D-glyceroyl phosphate <=> 3-Phospho-D-glycerate. Reaction R01512 (BSZ05_08530), as in step 4 of module M00003.
(8) 3-Phospho-D-glycerate <=> 2-Phospho-D-glycerate. Reaction R01518 (BSZ05_07635), as in step 3 of module M00003.
(9) 2-Phospho-D-glycerate <=> Phosphoenolpyruvate. Reaction R00658 (BSZ05_08710), as in step 2 of module M00003.
(10) Phosphoenolpyruvate => Pyruvate. ATP + Pyruvate <=> ADP + Phosphoenolpyruvate (R00200, EC 2.7.1.40). Catalysed by pyruvate kinase: BSZ05_03985.

[Further reactions]
- alpha-D-Glucose <=> beta-D-Glucose (R01602, EC 5.1.3.3). Catalysed by aldose 1-epimerase: BSZ05_09870, BSZ05_16265, BSZ05_23590.
- alpha-D-Glucose 6-phosphate <=> beta-D-Glucose 6-phosphate (R02739, EC 5.1.3.15, 5.3.1.9). Catalysed by glucose-6-phosphate 1-epimerase: BSZ05_11605; glucose-6-phosphate isomerase: BSZ05_04675; glucose-6-phosphate isomerase, archaeal: BSZ05_19890.
- alpha-D-Glucose 6-phosphate <=> beta-D-Fructose 6-phosphate (R02740, EC 5.3.1.9). Catalysed by glucose-6-phosphate isomerase: BSZ05_04675; glucose-6-phosphate isomerase, archaeal: BSZ05_19890.
- Pyruvate <=> Phosphoenolpyruvate. ATP + Pyruvate + H2O <=> AMP + Phosphoenolpyruvate + Orthophosphate (R00199, EC 2.7.9.2). Catalysed by pyruvate, water dikinase: BSZ05_15300.
- Acetate => Acetyl-CoA. ATP + Acetate + CoA <=> AMP + Diphosphate + Acetyl-CoA (R00235, EC 6.2.1.1). Catalysed by acetyl-CoA synthetase: BSZ05_07360.
- Acetaldehyde <=> Acetate. Acetaldehyde + NADP+ + H2O <=> Acetate + NADPH + H+ (R00711, EC 1.2.1.-). Catalysed by aldehyde dehydrogenase: BSZ05_20000.
- Ethanol <=> Acetaldehyde. Ethanol + NAD+ <=> Acetaldehyde + NADH + H+ (R00754, EC 1.1.1.1). Catalysed by S-(hydroxymethyl)glutathione dehydrogenase / alcohol dehydrogenase: BSZ05_02920; acetaldehyde dehydrogenase / alcohol dehydrogenase: BSZ05_01265; alcohol dehydrogenase: BSZ05_12470, BSZ05_18960, BSZ05_25295.
- D-Glucose 1-phosphate <=> alpha-D-Glucose 6-phosphate (R00959, EC 5.4.2.2). Catalysed by phosphoglucomutase: BSZ05_09985.
- D-Glucose => alpha-D-Glucose 6-phosphate. Protein N(pi)-phospho-L-histidine + D-Glucose <=> Protein histidine + alpha-D-Glucose 6-phosphate (R02738, EC 2.7.1.199). Catalysed by sugar PTS system EIIA component: BSZ05_10525; glucose PTS system EIICB or EIICBA component: BSZ05_11715; maltose/glucose PTS system EIICB component: BSZ05_23530.
- Salicin => Salicin 6-phosphate. Protein N(pi)-phospho-L-histidine + Salicin <=> Protein histidine + Salicin 6-phosphate (R04394, EC 2.7.1.-). Catalysed by sugar PTS system EIIA component: BSZ05_10525.
- Salicin 6-phosphate => beta-D-Glucose 6-phosphate. Salicin 6-phosphate + H2O <=> Salicyl alcohol + beta-D-Glucose 6-phosphate (R05134, EC 3.2.1.86). Catalysed by 6-phospho-beta-glucosidase: BSZ05_12690; 6-phospho-beta-glucosidase: BSZ05_17545, BSZ05_17565, BSZ05_24150, BSZ05_24530, BSZ05_24835.
- Arbutin => Arbutin 6-phosphate. Protein N(pi)-phospho-L-histidine + Arbutin <=> Protein histidine + Arbutin 6-phosphate (R05132, EC 2.7.1.-). Catalysed by sugar PTS system EIIA component: BSZ05_10525.
- Arbutin 6-phosphate => beta-D-Glucose 6-phosphate. Arbutin 6-phosphate + H2O <=> Hydroquinone + beta-D-Glucose 6-phosphate (R05133, EC 3.2.1.86). Catalysed by 6-phospho-beta-glucosidase: BSZ05_12690; 6-phospho-beta-glucosidase: BSZ05_17545, BSZ05_17565, BSZ05_24150, BSZ05_24530, BSZ05_24835.

[Modules complete in this genome]
- Glycolysis, core module involving three-carbon compounds (M00002)
- Gluconeogenesis, oxaloacetate => fructose-6P (M00003)
- Pyruvate oxidation, pyruvate => acetyl-CoA (M00307)
